MapMan bin: Lipid metabolism > fatty acid biosynthesis > fatty acid desaturation > electron supply
Species: Secale cereale
Database: MapMan bin assignment (PLAZA 5.0)
Identifier: 5.1.7.1
Parent bin: Lipid metabolism > fatty acid biosynthesis > fatty acid desaturation
Child terms with annotated genes: Lipid metabolism > fatty acid biosynthesis > fatty acid desaturation > electron supply > NADH:cytochrome-b5 reductase (CBR1) (2); Lipid metabolism > fatty acid biosynthesis > fatty acid desaturation > electron supply > cytochrome electron shuttle hemoprotein (Cyt-b5) (9)

Lipid metabolism > fatty acid biosynthesis > fatty acid desaturation > electron supply > NADH:cytochrome-b5 reductase (CBR1) (2):
- GWHGASIY016352
- GWHGASIY003983

Lipid metabolism > fatty acid biosynthesis > fatty acid desaturation > electron supply > cytochrome electron shuttle hemoprotein (Cyt-b5) (9):
- GWHGASIY002256
- GWHGASIY025414
- GWHGASIY028383
- GWHGASIY028397
- GWHGASIY032353
- GWHGASIY033178
- GWHGASIY035653
- GWHGASIY040942
- GWHGASIY042829
